A KEGG organism pathway
Organism: Maribacter hydrothermalis (Prokaryotes > Bacteria > Bacteroidota > Maribacter)
Genes are placed on KEGG's reference pathway by orthology. The organism may not use every step.

## Reaction sequence 1 (genes listed for only part of it)
1. GTP => Formamidopyrimidine nucleoside triphosphate. GTP + H2O <=> Formamidopyrimidine nucleoside triphosphate (R00428, EC 3.5.4.16). Catalysed by GTP cyclohydrolase IA: BTR34_12595, BTR34_16705, BTR34_15380.
2. Formamidopyrimidine nucleoside triphosphate => 2,5-Diaminopyrimidine nucleoside triphosphate. Formamidopyrimidine nucleoside triphosphate + H2O <=> 2,5-Diaminopyrimidine nucleoside triphosphate + Formate (R05046, EC 3.5.4.16). Catalysed by GTP cyclohydrolase IA: BTR34_12595, BTR34_16705, BTR34_15380.
3. 2,5-Diaminopyrimidine nucleoside triphosphate <=> 2,5-Diamino-6-(5'-triphosphoryl-3',4'-trihydroxy-2'-oxopentyl)-amino-4-oxopyrimidine (R05048, EC 3.5.4.16). Catalysed by GTP cyclohydrolase IA: BTR34_12595, BTR34_16705, BTR34_15380.
4. 2,5-Diamino-6-(5'-triphosphoryl-3',4'-trihydroxy-2'-oxopentyl)-amino-4-oxopyrimidine => 7,8-Dihydroneopterin 3'-triphosphate. 7,8-Dihydroneopterin 3'-triphosphate + H2O <=> 2,5-Diamino-6-(5'-triphosphoryl-3',4'-trihydroxy-2'-oxopentyl)-amino-4-oxopyrimidine (R04639, EC 3.5.4.16). Catalysed by GTP cyclohydrolase IA: BTR34_12595, BTR34_16705, BTR34_15380.
5. 7,8-Dihydroneopterin 3'-triphosphate => Dihydroneopterin phosphate. Reaction R04638. No gene is listed for this step.
6. Dihydroneopterin phosphate => 7,8-Dihydroneopterin. Reaction R04621. No gene is listed for this step.
* Alternative to steps 5-6: 7,8-Dihydroneopterin 3'-triphosphate => 7,8-Dihydroneopterin. 7,8-Dihydroneopterin 3'-triphosphate + 3 H2O <=> 7,8-Dihydroneopterin + 3 Orthophosphate (R04620, EC 3.1.3.1). Catalysed by alkaline phosphatase D: BTR34_14445.
7. 7,8-Dihydroneopterin => 6-(Hydroxymethyl)-7,8-dihydropterin. 7,8-Dihydroneopterin <=> Glycolaldehyde + 6-(Hydroxymethyl)-7,8-dihydropterin (R03504, EC 4.1.2.25). Catalysed by 7,8-dihydroneopterin aldolase/epimerase/oxygenase: BTR34_08365.
8. 6-(Hydroxymethyl)-7,8-dihydropterin => 6-Hydroxymethyl-7,8-dihydropterin diphosphate. Reaction R03503. No gene is listed for this step.
9. From the product of step 7: 6-(Hydroxymethyl)-7,8-dihydropterin => Dihydropteroate. 6-(Hydroxymethyl)-7,8-dihydropterin + 4-Aminobenzoate <=> Dihydropteroate + H2O (R03066, EC 2.5.1.15). Catalysed by dihydropteroate synthase: BTR34_12685.
10. From the product of step 8: 6-Hydroxymethyl-7,8-dihydropterin diphosphate => Dihydropteroate. 6-Hydroxymethyl-7,8-dihydropterin diphosphate + 4-Aminobenzoate <=> Diphosphate + Dihydropteroate (R03067, EC 2.5.1.15). Catalysed by dihydropteroate synthase: BTR34_12685.
11. Dihydropteroate => Dihydrofolate. ATP + Dihydropteroate + L-Glutamate <=> ADP + Orthophosphate + Dihydrofolate (R02237, EC 6.3.2.12, 6.3.2.17). Catalysed by dihydrofolate synthase / folylpolyglutamate synthase: BTR34_04690.
12. Dihydrofolate <=> Tetrahydrofolate. Tetrahydrofolate + NAD+ <=> Dihydrofolate + NADH + H+ (R00936, EC 1.5.1.3). Catalysed by dihydrofolate reductase: BTR34_04585. Alternatively: Tetrahydrofolate + NADP+ <=> Dihydrofolate + NADPH + H+ (R00939, EC 1.5.1.3). Catalysed by dihydrofolate reductase: BTR34_04585.

## Reaction sequence 2 (genes listed for only part of it)
1. GTP => Formamidopyrimidine nucleoside triphosphate. Reaction R00428 (BTR34_12595, BTR34_16705, BTR34_15380), as in step 1 of reaction sequence 1.
2. Formamidopyrimidine nucleoside triphosphate => 2,5-Diaminopyrimidine nucleoside triphosphate. Reaction R05046 (BTR34_12595, BTR34_16705, BTR34_15380), as in step 2 of reaction sequence 1.
3. 2,5-Diaminopyrimidine nucleoside triphosphate => 2,5-Diamino-6-(5'-triphosphoryl-3',4'-trihydroxy-2'-oxopentyl)-amino-4-oxopyrimidine. Reaction R05048 (BTR34_12595, BTR34_16705, BTR34_15380), as in step 3 of reaction sequence 1.
4. 2,5-Diamino-6-(5'-triphosphoryl-3',4'-trihydroxy-2'-oxopentyl)-amino-4-oxopyrimidine => 7,8-Dihydroneopterin 3'-triphosphate. Reaction R04639 (BTR34_12595, BTR34_16705, BTR34_15380), as in step 4 of reaction sequence 1.
5. 7,8-Dihydroneopterin 3'-triphosphate => 6-Carboxy-5,6,7,8-tetrahydropterin. 7,8-Dihydroneopterin 3'-triphosphate + H2O <=> 6-Carboxy-5,6,7,8-tetrahydropterin + Acetaldehyde + Triphosphate (R09959, EC 4.1.2.50). Catalysed by 6-pyruvoyltetrahydropterin/6-carboxytetrahydropterin synthase: BTR34_03240, BTR34_07720, BTR34_15390.
6. 6-Carboxy-5,6,7,8-tetrahydropterin => 7-Carboxy-7-carbaguanine. 6-Carboxy-5,6,7,8-tetrahydropterin <=> 7-Carboxy-7-carbaguanine + Ammonia (R10002, EC 4.3.99.3). Catalysed by 7-carboxy-7-deazaguanine synthase: BTR34_11945.
7. 7-Carboxy-7-carbaguanine => 7-Cyano-7-carbaguanine. Reaction R09978. No gene is listed for this step.
8. 7-Cyano-7-carbaguanine => 7-Aminomethyl-7-carbaguanine. Reaction R07605. No gene is listed for this step.

## Reaction sequence 3 (genes listed for only part of it)
1. GTP => (8S)-3',8-Cyclo-7,8-dihydroguanosine 5'-triphosphate. GTP + S-Adenosyl-L-methionine + Reduced acceptor <=> (8S)-3',8-Cyclo-7,8-dihydroguanosine 5'-triphosphate + 5'-Deoxyadenosine + L-Methionine + Acceptor (R09394, EC 4.1.99.22). Catalysed by GTP 3',8-cyclase: BTR34_05215.
2. (8S)-3',8-Cyclo-7,8-dihydroguanosine 5'-triphosphate => Precursor Z. (8S)-3',8-Cyclo-7,8-dihydroguanosine 5'-triphosphate + H2O <=> Precursor Z + Diphosphate (R11372, EC 4.6.1.17). Catalysed by cyclic pyranopterin monophosphate synthase: BTR34_14370, BTR34_05220.
3. Precursor Z => Molybdopterin. Precursor Z + 2 Thiocarboxy-[sulfur-carrier protein] <=> Molybdopterin + 2 Sulfur-carrier protein (R09395, EC 2.8.1.12). Catalysed by molybdopterin synthase catalytic subunit: BTR34_05225, BTR34_14365.
4. Molybdopterin => Adenylated molybdopterin. Reaction R09726. No gene is listed for this step.
5. Adenylated molybdopterin => Molybdoenzyme molybdenum cofactor. Adenylated molybdopterin + Molybdate <=> Molybdoenzyme molybdenum cofactor + AMP + H2O (R09735, EC 2.10.1.1). Catalysed by molybdopterin molybdotransferase: BTR34_14390, BTR34_05240.

## Further reactions
* GTP => 2,5-Diamino-6-(5-phospho-D-ribosylamino)pyrimidin-4(3H)-one. GTP + 4 H2O <=> Formate + 2,5-Diamino-6-(5-phospho-D-ribosylamino)pyrimidin-4(3H)-one + 2 Orthophosphate (R00425, EC 3.5.4.25). Catalysed by 3,4-dihydroxy 2-butanone 4-phosphate synthase / GTP cyclohydrolase II: BTR34_15535.
* 7,8-Dihydroneopterin 3'-triphosphate => 6-Pyruvoyltetrahydropterin. 7,8-Dihydroneopterin 3'-triphosphate <=> 6-Pyruvoyltetrahydropterin + Triphosphate (R04286, EC 4.2.3.12). Catalysed by 6-pyruvoyltetrahydropterin/6-carboxytetrahydropterin synthase: BTR34_03240, BTR34_07720, BTR34_15390.
* 7,8-Dihydroneopterin => 7,8-Dihydroxanthopterin. 7,8-Dihydroneopterin + Oxygen <=> 7,8-Dihydroxanthopterin + Formate + Glycolaldehyde (R11037, EC 1.13.11.81). Catalysed by 7,8-dihydroneopterin aldolase/epimerase/oxygenase: BTR34_08365.
* 7,8-Dihydroneopterin <=> 7,8-Dihydromonapterin (R11073, EC 5.1.99.8). Catalysed by 7,8-dihydroneopterin aldolase/epimerase/oxygenase: BTR34_08365.
* Dihydrofolate <=> Folate. Dihydrofolate + NAD+ <=> Folate + NADH + H+ (R02235, EC 1.5.1.3). Catalysed by dihydrofolate reductase: BTR34_04585.
* Folate => Tetrahydrofolate. Tetrahydrofolate + 2 NAD+ <=> Folate + 2 NADH + 2 H+ (R00937, EC 1.5.1.3). Catalysed by dihydrofolate reductase: BTR34_04585.
* Tetrahydrofolate <=> THF-L-glutamate. ATP + Tetrahydrofolate + L-Glutamate <=> ADP + Orthophosphate + THF-L-glutamate (R00942, EC 6.3.2.17). Catalysed by dihydrofolate synthase / folylpolyglutamate synthase: BTR34_04690.
* Folate => Tetrahydrofolate. Tetrahydrofolate + 2 NADP+ <=> Folate + 2 NADPH + 2 H+ (R00940, EC 1.5.1.3). Catalysed by dihydrofolate reductase: BTR34_04585.
* Dihydrofolate <=> Folate. Dihydrofolate + NADP+ <=> Folate + NADPH + H+ (R02236, EC 1.5.1.3). Catalysed by dihydrofolate reductase: BTR34_04585.
* Tetrahydrobiopterin => 4a-Hydroxytetrahydrobiopterin. L-Phenylalanine + Tetrahydrobiopterin + Oxygen <=> L-Tyrosine + 4a-Hydroxytetrahydrobiopterin (R07211, EC 1.14.16.1). Catalysed by phenylalanine-4-hydroxylase: BTR34_04945.
* 4a-Hydroxytetrahydrobiopterin => Dihydrobiopterin. 4a-Hydroxytetrahydrobiopterin <=> Dihydrobiopterin + H2O (R04734, EC 4.2.1.96). Catalysed by 4a-hydroxytetrahydrobiopterin dehydratase: BTR34_02500.
* 7,8-Dihydrobiopterin => Tetrahydrobiopterin. Tetrahydrobiopterin + NADP+ <=> 7,8-Dihydrobiopterin + NADPH + H+ (R11765, EC 1.5.1.3). Catalysed by dihydrofolate reductase: BTR34_04585.
* Molybdoenzyme molybdenum cofactor => Guanylyl molybdenum cofactor. Molybdoenzyme molybdenum cofactor + GTP <=> Guanylyl molybdenum cofactor + Diphosphate (R11581, EC 2.7.7.77). Catalysed by molybdenum cofactor guanylyltransferase: BTR34_14375.
* Molybdoenzyme molybdenum cofactor => Cytidylyl molybdenum cofactor. Molybdoenzyme molybdenum cofactor + CTP <=> Cytidylyl molybdenum cofactor + Diphosphate (R11582, EC 2.7.7.76). Catalysed by molybdenum cofactor cytidylyltransferase: BTR34_17315.
* Chorismate => 4-Amino-4-deoxychorismate. Chorismate + L-Glutamine <=> 4-Amino-4-deoxychorismate + L-Glutamate (R01716, EC 2.6.1.85). Catalysed by para-aminobenzoate synthetase component I: BTR34_04495.
* 4-Amino-4-deoxychorismate => 4-Aminobenzoate. 4-Amino-4-deoxychorismate <=> 4-Aminobenzoate + Pyruvate (R05553, EC 4.1.3.38). Catalysed by 4-amino-4-deoxychorismate lyase: BTR34_04500.
* THF-polyglutamate <=> THF-polyglutamate. ATP + THF-polyglutamate(n) + L-Glutamate <=> ADP + Orthophosphate + THF-polyglutamate(n+1) (R04241, EC 6.3.2.17). Catalysed by dihydrofolate synthase / folylpolyglutamate synthase: BTR34_04690.

Name of this pathway: Folate biosynthesis - Maribacter hydrothermalis
KEGG pathway mart00790
Class: Metabolism > Metabolism of cofactors and vitamins
